Organism: Methanobacterium formicicum. Proteins placed by automatic annotation (unreviewed entries).

Sub-pathway: (S)-tetrahydrodipicolinate from L-aspartate
Step 1 of 4: aspartate kinase (EC 2.7.2.4). Genes: MB9_0844 (A0A090JY31)
  L-aspartate + ATP = 4-phospho-L-aspartate + ADP [RHEA:23776]
Step 2 of 4: aspartate-semialdehyde dehydrogenase (EC 1.2.1.11). Genes: asd (MB9_0847, A0A089ZVE1)
  L-aspartate 4-semialdehyde + phosphate + NADP(+) = 4-phospho-L-aspartate + NADPH + H(+) [RHEA:24284]
Step 3 of 4: 4-hydroxy-tetrahydrodipicolinate synthase (EC 4.3.3.7). Genes: dapA (MB9_0845, A0A089ZBU1)
  L-aspartate 4-semialdehyde + pyruvate = (2S,4S)-4-hydroxy-2,3,4,5-tetrahydrodipicolinate + H2O + H(+) [RHEA:34171]
Step 4 of 4: 4-hydroxy-tetrahydrodipicolinate reductase (EC 1.17.1.8). Genes: dapB1 (MB9_0846, A0A089ZGL8), dapB3 (MB9_1464, A0A0S4FPX7)
  (S)-2,3,4,5-tetrahydrodipicolinate + NAD(+) + H2O = (2S,4S)-4-hydroxy-2,3,4,5-tetrahydrodipicolinate + NADH + H(+) [RHEA:35323]
  (S)-2,3,4,5-tetrahydrodipicolinate + NADP(+) + H2O = (2S,4S)-4-hydroxy-2,3,4,5-tetrahydrodipicolinate + NADPH + H(+) [RHEA:35331]

Sub-pathway: LL-2,6-diaminopimelate from (S)-tetrahydrodipicolinate (aminotransferase route)
Step 1 of 1: LL-diaminopimelate aminotransferase (EC 2.6.1.83). Genes: dapL (MB9_1224, A0A089ZAY5)
  (2S,6S)-2,6-diaminopimelate + 2-oxoglutarate = (S)-2,3,4,5-tetrahydrodipicolinate + L-glutamate + H2O + H(+) [RHEA:23988]

Sub-pathway: DL-2,6-diaminopimelate from LL-2,6-diaminopimelate
Step 1 of 1: diaminopimelate epimerase (EC 5.1.1.7). Genes: dapF (MB9_2414, A0A089ZEE9)
  (2S,6S)-2,6-diaminopimelate = meso-2,6-diaminopimelate [RHEA:15393]

Sub-pathway: L-lysine from DL-2,6-diaminopimelate
Step 1 of 1: diaminopimelate decarboxylase (EC 4.1.1.20). Genes: lysA (MB9_2413, A0A0S4FSL7)
  meso-2,6-diaminopimelate + H(+) = L-lysine + CO2 [RHEA:15101]

Pathway: L-lysine biosynthesis via DAP pathway (amino-acid biosynthesis) in Methanobacterium formicicum.
